L-serine biosynthesis in Pyrus ussuriensis x Pyrus communis

Class: Amino-acid biosynthesis. Proteins placed by automatic annotation (unreviewed entries).

Sub-pathway: L-serine from 3-phospho-D-glycerate
Step 1 of 3: phosphoglycerate dehydrogenase (EC 1.1.1.95). Genes: D8674_003858 (A0A5N5FIW5), D8674_018949 (A0A5N5G6W1), D8674_035594 (A0A5N5GD97), D8674_026448 (A0A5N5ILF6)
  (2R)-3-phosphoglycerate + NAD(+) = 3-phosphooxypyruvate + NADH + H(+) [RHEA:12641]
Step 2 of 3: phosphoserine transaminase (EC 2.6.1.52). Genes: D8674_014098 (A0A5N5GRL4)
  O-phospho-L-serine + 2-oxoglutarate = 3-phosphooxypyruvate + L-glutamate [RHEA:14329]
  4-(phosphooxy)-L-threonine + 2-oxoglutarate = (R)-3-hydroxy-2-oxo-4-phosphooxybutanoate + L-glutamate [RHEA:16573]
Step 3 of 3: phosphoserine phosphatase (EC 3.1.3.3). Genes: D8674_012621 (A0A5N5G254), D8674_029845 (A0A5N5I1H7)
  O-phospho-L-serine + H2O = L-serine + phosphate [RHEA:21208]
